Clusters of the STRING functional association network
Organism: Staphylococcus equorum
Each line gives the genes, then the name.

ALM55882.1, ALM55883.1, ALM55884.1, ALM55991.1, ALM56046.1, ALM56254.1, murB, murE, mraZ, rsmH, ftsL, ALM56711.1, mraY, murD, divIB, ftsA, ftsZ, ALM56717.1, ALM56718.1, sepF, ALM56720.1, ALM56721.1, ALM56722.1, ALM56827.1, plsX, gid, xerC, hslV, hslU, codY, ALM56861.1, ALM56862.1, ALM56863.1, plsY, murG, ALM57075.1, ALM57168.1, ALM57333.1, ALM57336.1, murC, mgt, ALM57469.1, ALM57477.1, ALM57550.1, murF, ddl, ALM57558.1, murA-2 -> Peptidoglycan biosynthesis, and Cell division
ALM55991.1, ALM56046.1, ALM56254.1, murB, murE, mraZ, rsmH, ftsL, ALM56711.1, mraY, murD, divIB, ftsA, ftsZ, ALM56717.1, ALM56718.1, sepF, ALM56720.1, ALM56721.1, ALM56722.1, murG, ALM57075.1, ALM57168.1, ALM57336.1, murC, mgt, ALM57477.1, ALM57550.1, murF, ddl, ALM57558.1, murA-2 -> Peptidoglycan biosynthesis, and Reproduction
ALM55991.1, ALM56254.1, murB, murE, ALM56711.1, mraY, murD, murG, ALM57075.1, ALM57168.1, ALM57336.1, murC, mgt, ALM57477.1, ALM57550.1, murF, ddl, ALM57558.1, murA-2 -> Peptidoglycan biosynthesis
ALM55991.1, murB, murE, mraY, murD, murG, murC, ALM57550.1, murF, ddl, ALM57558.1, murA-2 -> Peptidoglycan synthesis, and Alanine racemase
ALM55991.1, murE, mraY, murD, murG -> Mur ligase, C-terminal domain superfamily, and Glycosyl transferase family 4
ALM56711.1, ALM57075.1, ALM57168.1, ALM57336.1, mgt -> Penicillin binding
ALM56046.1, mraZ, rsmH, ftsL, divIB, ftsA, ftsZ, ALM56717.1, ALM56718.1, sepF, ALM56720.1, ALM56721.1, ALM56722.1 -> Mixed, incl. Reproduction, and DivIVA family
ftsA, ftsZ, ALM56717.1, ALM56718.1, sepF, ALM56720.1 -> Reproduction, and Regulation of response to stress
ALM56046.1, mraZ, rsmH, ftsL, divIB -> Septum formation initiator, and rRNA (cytosine) methyltransferase activity
ALM56827.1, plsX, gid, xerC, hslV, hslU, codY, ALM56861.1, ALM56862.1, ALM56863.1, plsY, ALM57333.1, ALM57469.1 -> Mixed, incl. Phospholipid metabolic process, and Peptidase complex
gid, xerC, hslV, hslU, codY -> Peptidase complex, and DNA integration
ALM56827.1, plsX, plsY, ALM57333.1, ALM57469.1 -> Phospholipid metabolism, and Diacylglycerol/lipid kinase
ALM56020.1, ALM56022.1, ALM56024.1, ALM56025.1, ALM56026.1, ALM56027.1, rsmI, metG, ALM56030.1, rnmV, rsmA, ALM56033.1, ipk, ALM56035.1, ALM56036.1, spoVG -> Mixed, incl. rRNA processing, and GIY-YIG endonuclease
metG, ALM56030.1, rnmV, rsmA, ALM56033.1 -> Mixed, incl. Ribonuclease M5 activity, and Methionyl/Leucyl tRNA synthetase
ALM56024.1, ALM56025.1, ALM56026.1, ALM56027.1, rsmI -> Mixed, incl. GIY-YIG endonuclease, and O-methyltransferase activity
ALM56060.1, ALM56061.1, ALM56062.1, mcsB, radA, ALM56066.1, ALM56068.1, cysS, mrnC, ALM56071.1, ALM56072.1, ALM56073.1 -> Mostly uncharacterized, incl. Ribonuclease III family, and Response to cadmium ion
ALM56068.1, cysS, mrnC, ALM56071.1, ALM56072.1 -> Mixed, incl. Ribonuclease III family, and O-acyltransferase activity
ALM56060.1, ALM56061.1, ALM56062.1, mcsB, radA, ALM56066.1 -> Mixed, incl. Response to cadmium ion, and Concentrative nucleoside transporter N-terminal domain
ALM56253.1, ALM57076.1, nth, ALM57078.1, dinG, cca, ALM57083.1, ALM57084.1, ALM57085.1, ALM57086.1, ALM57087.1, ALM57088.1, ALM57093.1, menG, ALM57095.1, ALM57096.1, gpsA, engA, cmk, ALM58283.1, ALM58284.1 -> Mostly uncharacterized, incl. Helicase superfamily c-terminal domain, and Quinone metabolic process
ALM57076.1, nth, ALM57078.1, dinG, cca, ALM57083.1, ALM57084.1, ALM57085.1, ALM57086.1, ALM57087.1, ALM57088.1, ALM58283.1, ALM58284.1 -> Mixed, incl. Helicase superfamily c-terminal domain, and DnaD domain
ALM57076.1, nth, ALM57078.1, cca, ALM57083.1, ALM57084.1 -> Mixed, incl. DnaD domain, and Glycosyl transferase, family 1
ALM56253.1, ALM57093.1, menG, ALM57095.1, ALM57096.1, gpsA, engA, cmk -> Mixed, incl. Polyprenyl synthetase, and 3-hydroxyacyl-CoA dehydrogenase, NAD binding domain
ALM57066.1, ALM57067.1, ALM57068.1, ALM57069.1, ALM57070.1 -> Mixed, incl. EamA domain, and THUMP domain
ALM56390.1, ALM56392.1, rnr, ALM56480.1, ALM56481.1, spxA, ALM56540.1, ALM56541.1, ALM56542.1, ALM56543.1, ALM56544.1, ppnK, ALM56546.1, ALM56547.1, ALM56548.1, ALM56632.1, ALM56652.1, ALM56653.1, ALM56660.1, rnhC, ALM56674.1, ALM56675.1, ALM56676.1, mutS2, murI, ALM56684.1, ALM56685.1, ALM56899.1, ALM56946.1, ALM56947.1, ALM56949.1, ALM57071.1, ALM57072.1, ALM57073.1, recU, ALM57106.1, ALM57343.1, ALM57344.1, ALM57346.1, ALM57347.1, ALM57348.1, ALM57349.1, ALM57350.1, ALM57351.1, ALM57392.1, ALM57439.1, ALM57440.1, ALM57441.1, ALM57442.1, ALM57511.1, ALM58335.1, cobB -> Mostly uncharacterized, incl. Thioredoxin-like superfamily, and Cellular response to stress
spxA, ALM56540.1, ALM56541.1, ALM56542.1, ALM56543.1, ALM56544.1, ppnK, ALM56546.1, ALM56547.1, ALM56548.1, ALM56632.1, ALM56946.1, ALM56947.1, ALM56949.1, ALM57071.1, ALM57072.1, ALM57073.1, recU, ALM57343.1, ALM57344.1, ALM57346.1, ALM57347.1, ALM57348.1, ALM57349.1, ALM57350.1, ALM57351.1, ALM57511.1, ALM58335.1, cobB -> Mostly uncharacterized, incl. Thioredoxin, and Nicotinate and nicotinamide metabolism
spxA, ALM56540.1, ALM56541.1, ALM56542.1, ALM56543.1, ALM56544.1, ppnK, ALM56546.1, ALM56547.1, ALM56548.1, ALM56632.1, ALM56946.1, ALM56947.1, ALM56949.1, ALM57071.1, ALM57072.1, ALM57073.1, recU, ALM57511.1, ALM58335.1, cobB -> Mostly uncharacterized, incl. Thioredoxin, and Nicotinate and nicotinamide metabolism
spxA, ALM56540.1, ALM56541.1, ALM56542.1, ALM56543.1, ALM56544.1, ppnK, ALM56546.1, ALM56547.1, ALM56548.1, ALM56632.1, ALM57511.1, ALM58335.1, cobB -> Mixed, incl. Thioredoxin, and Nicotinate and nicotinamide metabolism
ALM56540.1, ALM56541.1, ALM56542.1, ALM56543.1, ALM56544.1, ALM56546.1 -> Mixed, incl. Thioredoxin, and Gas transport
ALM56946.1, ALM56947.1, ALM56949.1, ALM57071.1, ALM57072.1, ALM57073.1, recU -> Mixed, incl. DivIVA family, and Protein of unknown function DUF896
ALM57343.1, ALM57344.1, ALM57346.1, ALM57347.1, ALM57348.1 -> Mixed, incl. FtsK domain, and Phenylalanly tRNA synthetase, tRNA-binding-domain
ALM56390.1, ALM56392.1, rnr, ALM56480.1, ALM56481.1, ALM56652.1, ALM56653.1, ALM56660.1, rnhC, ALM56674.1, ALM56675.1, ALM56676.1, mutS2, murI, ALM56684.1, ALM56685.1, ALM56899.1, ALM57106.1, ALM57392.1, ALM57439.1, ALM57440.1, ALM57441.1, ALM57442.1 -> Mostly uncharacterized, incl. YheA/YmcA-like domain superfamily, and NUDIX hydrolase-like domain superfamily
ALM56390.1, ALM56392.1, rnr, ALM56480.1, ALM56481.1, ALM56652.1, ALM56653.1, ALM56660.1, ALM56899.1, ALM57106.1, ALM57392.1, ALM57439.1, ALM57440.1, ALM57441.1, ALM57442.1 -> Mixed, incl. YheA/YmcA-like domain superfamily, and NUDIX hydrolase-like domain superfamily
ALM56390.1, ALM56392.1, rnr, ALM57392.1, ALM57439.1, ALM57440.1, ALM57441.1, ALM57442.1 -> Mixed, incl. NUDIX hydrolase-like domain superfamily, and Esterase/lipase
ALM56652.1, ALM56653.1, ALM56660.1, ALM56899.1, ALM57106.1 -> YheA/YmcA-like domain superfamily, and Cell cycle protein
rnhC, ALM56674.1, ALM56675.1, ALM56676.1, mutS2 -> Mixed, incl. Ribonuclease HII, and Septin ring assembly
ALM57473.1, ligA, ALM57475.1, ALM57476.1, ALM57478.1 -> Nucleotide excision repair, and Polyprenyltransferase activity
rpsF, rpsR, rplY, gltX, rplK, rplA, rplJ, rplL, rpsL, rpsG, fusA, tuf, rpmF, rpmB, rpsP, rplS, rpsB, rpsO, rpmG, rpsN, ALM57099.1, rpmG-2, rpsT, rpmA, rplU, rplT, rpmI, rpsD, rpmE2, rpsI, rplM, rplQ, rpsK, rpsM, rpmJ, infA, secY, rplO, rpmD, rpsE, rplR, rplF, rpsH, rpsN-2, rplE, rplX, rplN, rpsQ, rpmC, rplP, rpsC, rplV, rpsS, rplB, rplW, rplD, rplC, rpsJ, rplI -> Ribosome
ALM57225.1, ALM57226.1, ALM57227.1, alaS, recD2, ALM57230.1, mnmA, ALM57232.1, ALM57233.1, ALM57234.1, ALM57316.1, tpx, ALM57318.1, ALM57319.1, ALM57320.1, thiI, ALM57322.1, ezrA, ALM57721.1 -> Mixed, incl. Sulfur relay system, and TPR repeat
ALM57225.1, ALM57226.1, ALM57227.1, alaS, recD2, ALM57230.1, mnmA, ALM57232.1, ALM57233.1, ALM57721.1 -> Mixed, incl. Sulfur relay system, and TPR repeat
alaS, recD2, ALM57230.1, mnmA, ALM57233.1 -> Mixed, incl. TPR repeat, and Adaptive Immune System
